A KEGG organism pathway
Organism: Paenacidovorax monticola (Prokaryotes > Bacteria > Betaproteobacteria > Paenacidovorax)
Projected from a reference pathway through KEGG orthologs, so not all of it need apply to this organism.

Reaction sequence 1
1) Benzene => Phenol. Benzene + Oxygen + NADH + H+ <=> Phenol + NAD+ + H2O (R10042, EC 1.14.13.244). Catalysed by phenol/toluene 2-monooxygenase (NADH) P3/A3: H9L24_14245; phenol/toluene 2-monooxygenase (NADH) P1/A1: H9L24_14255; phenol/toluene 2-monooxygenase (NADH) P2/A2: H9L24_14250; phenol/toluene 2-monooxygenase (NADH) P4/A4: H9L24_14240; phenol/toluene 2-monooxygenase (NADH) P5/A5: H9L24_14235; phenol/toluene 2-monooxygenase (NADH) P0/A0: H9L24_14260.
2) Phenol => Catechol. Phenol + Oxygen + NADH + H+ <=> Catechol + NAD+ + H2O (R10043, EC 1.14.13.244). Catalysed by phenol/toluene 2-monooxygenase (NADH) P3/A3: H9L24_14245; phenol/toluene 2-monooxygenase (NADH) P1/A1: H9L24_14255; phenol/toluene 2-monooxygenase (NADH) P2/A2: H9L24_14250; phenol/toluene 2-monooxygenase (NADH) P4/A4: H9L24_14240; phenol/toluene 2-monooxygenase (NADH) P5/A5: H9L24_14235; phenol/toluene 2-monooxygenase (NADH) P0/A0: H9L24_14260.

Further reactions
  1,3,4,6-Tetrachloro-1,4-cyclohexadiene => 2,4,5-Trichloro-2,5-cyclohexadiene-1-ol. 1,3,4,6-Tetrachloro-1,4-cyclohexadiene + H2O <=> 2,4,5-Trichloro-2,5-cyclohexadiene-1-ol + Hydrochloric acid (R05369, EC 3.8.1.5). Catalysed by haloalkane dehalogenase: tadA (H9L24_02775).
  2,4,5-Trichloro-2,5-cyclohexadiene-1-ol => 2,5-Dichloro-2,5-cyclohexadiene-1,4-diol. 2,4,5-Trichloro-2,5-cyclohexadiene-1-ol + H2O <=> 2,5-Dichloro-2,5-cyclohexadiene-1,4-diol + Hydrochloric acid (R05370, EC 3.8.1.5). Catalysed by haloalkane dehalogenase: tadA.
  2,5-Dichloro-carboxymethylenebut-2-en-4-olide => 2,5-Dichloro-4-oxohex-2-enedioate. 2,5-Dichloro-carboxymethylenebut-2-en-4-olide + H2O <=> 2,5-Dichloro-4-oxohex-2-enedioate (R06835, EC 3.1.1.45). Catalysed by carboxymethylenebutenolidase: H9L24_09945.
  Chloroacetic acid => Glycolate. Chloroacetic acid + H2O <=> Glycolate + Hydrochloric acid (R05287, EC 3.8.1.2). Catalysed by 2-haloacid dehalogenase: H9L24_20615.
  cis-2-Chloro-4-carboxymethylenebut-2-en-1,4-olide => 2-Chloromaleylacetate. cis-2-Chloro-4-carboxymethylenebut-2-en-1,4-olide + H2O <=> 2-Chloromaleylacetate (R05511, EC 3.1.1.45). Catalysed by carboxymethylenebutenolidase: H9L24_09945.
  trans-4-Carboxymethylenebut-2-en-4-olide => 2-Maleylacetate. trans-4-Carboxymethylenebut-2-en-4-olide + H2O <=> 2-Maleylacetate (R06838, EC 3.1.1.45). Catalysed by carboxymethylenebutenolidase: H9L24_09945.
  cis-4-Carboxymethylenebut-2-en-4-olide => 2-Maleylacetate. cis-4-Carboxymethylenebut-2-en-4-olide + H2O <=> 2-Maleylacetate (R03893, EC 3.1.1.45). Catalysed by carboxymethylenebutenolidase: H9L24_09945.
  Protoanemonin => cis-Acetylacrylate. Protoanemonin + H2O <=> cis-Acetylacrylate (R05510, EC 3.1.1.45). Catalysed by carboxymethylenebutenolidase: H9L24_09945.
  4-Chlorocatechol => 5-Chloro-2-hydroxymuconic semialdehyde. 4-Chlorocatechol + Oxygen <=> 5-Chloro-2-hydroxymuconic semialdehyde (R05406, EC 1.13.11.2). Catalysed by catechol 2,3-dioxygenase: H9L24_14225.
  beta-1,2,3,4,5,6-Hexachlorocyclohexane => beta-2,3,4,5,6-Pentachlorocyclohexanol. beta-1,2,3,4,5,6-Hexachlorocyclohexane + H2O <=> beta-2,3,4,5,6-Pentachlorocyclohexanol + Hydrochloric acid (R07669, EC 3.8.1.5). Catalysed by haloalkane dehalogenase: tadA.
  beta-2,3,4,5,6-Pentachlorocyclohexanol => beta-2,3,5,6-Tetrachloro-1,4-cyclohexanediol. beta-2,3,4,5,6-Pentachlorocyclohexanol + H2O <=> beta-2,3,5,6-Tetrachloro-1,4-cyclohexanediol + Hydrochloric acid (R07670, EC 3.8.1.5). Catalysed by haloalkane dehalogenase: tadA.
  2,3,5-Trichlorodienelactone => 2,3,5-Trichloromaleylacetate. 2,3,5-Trichlorodienelactone + H2O <=> 2,3,5-Trichloromaleylacetate (R09136, EC 3.1.1.45). Catalysed by carboxymethylenebutenolidase: H9L24_09945.

Name of this pathway: Chlorocyclohexane and chlorobenzene degradation - Paenacidovorax monticola
KEGG pathway amon00361
Class: Metabolism > Xenobiotics biodegradation and metabolism

Modules complete in this genome
  Benzene degradation, benzene => catechol (M00548)
